Path2Models BMID000000140474: Dioxin degradation
Organism: Caldicellulosiruptor hydrothermalis (strain DSM 18901 / VKM B-2411 / 108)
2 reactions.
The model assigns no subsystems; reactions are grouped by the KEGG pathway of their KEGG reaction, so a group may be only a fragment of its pathway. Arrows are two-way because the pipeline did not curate directions.

- H(+) + NADH(2-) + acetyl-CoA(4-) <=> CoA + acetaldehyde + NAD(+) in the intracellular. acetaldehyde:NAD+ oxidoreductase (CoA-acetylating) (EC 1.2.1.10), no gene assigned. KEGG R00228.
- H(+) + (3E)-2-oxohex-3-enedioate <=> CO(2) + 2-Hydroxy-2,4-pentadienoate in the intracellular. 4-Oxalocrotonate carboxy-lyase (EC 4.1.1.77), no gene assigned. KEGG R02602.